# Glyoxylate and dicarboxylate metabolism - Rattus norvegicus (rat)
KEGG pathway rno00630
Organism: Rattus norvegicus (rat) (Eukaryotes > Animals > Mammals > Rodents)
Genes are placed on KEGG's reference pathway by orthology. The organism may not use every step.
Class: Metabolism > Carbohydrate metabolism

## Propanoyl-CoA metabolism, propanoyl-CoA => succinyl-CoA (module M00741, complete in this genome)
1) Propanoyl-CoA => (S)-Methylmalonyl-CoA. ATP + Propanoyl-CoA + HCO3- <=> ADP + Orthophosphate + (S)-Methylmalonyl-CoA (R01859, EC 6.4.1.3). Catalysed by propionyl-CoA carboxylase alpha subunit: Pcca (687008); propionyl-CoA carboxylase beta subunit: Pccb (24624).
2) (S)-Methylmalonyl-CoA => (R)-Methylmalonyl-CoA. (R)-Methylmalonyl-CoA <=> (S)-Methylmalonyl-CoA (R02765, EC 5.1.99.1). Catalysed by methylmalonyl-CoA/ethylmalonyl-CoA epimerase: Mcee (293829).
3) (R)-Methylmalonyl-CoA <=> Succinyl-CoA (R00833, EC 5.4.99.2). Catalysed by methylmalonyl-CoA mutase: Mmut (688517).

## Photorespiration (module M00532, partly present)
1) D-Ribulose 1,5-bisphosphate => 2-Phosphoglycolate + 3-Phospho-D-glycerate. Reaction R03140. No gene is listed for this step.
2) 2-Phosphoglycolate => Glycolate. 2-Phosphoglycolate + H2O <=> Glycolate + Orthophosphate (R01334, EC 3.1.3.18). Catalysed by phosphoglycolate phosphatase: Pgp (287115).
3) Glycolate + Oxygen <=> Glyoxylate + Hydrogen peroxide (R00475, EC 1.1.3.15). Catalysed by (S)-2-hydroxy-acid oxidase: Hao1 (311446), Hao2 (84029).
4) Hydrogen peroxide => Oxygen. 2 Hydrogen peroxide <=> Oxygen + 2 H2O (R00009, EC 1.11.1.6). Catalysed by catalase: Cat (24248).
5) From the product of step 3: Glyoxylate + L-Glutamate => 2-Oxoglutarate + Glycine. Glycine + 2-Oxoglutarate <=> Glyoxylate + L-Glutamate (R00372, EC 2.6.1.44). Catalysed by alanine-glyoxylate transaminase / (R)-3-amino-2-methylpropionate-pyruvate transaminase: Agxt2 (83784); alanine-glyoxylate transaminase / serine-glyoxylate transaminase / serine-pyruvate transaminase: Agxt (24792).
* Alternative to step 5: Glyoxylate => Glycine. L-Alanine + Glyoxylate <=> Pyruvate + Glycine (R00369, EC 2.6.1.44). Catalysed by alanine-glyoxylate transaminase / (R)-3-amino-2-methylpropionate-pyruvate transaminase: Agxt2; alanine-glyoxylate transaminase / serine-glyoxylate transaminase / serine-pyruvate transaminase: Agxt.
6) Glycine => L-Serine. 5,10-Methylenetetrahydrofolate + Glycine + H2O <=> Tetrahydrofolate + L-Serine (R00945, EC 2.1.2.1). Catalysed by glycine hydroxymethyltransferase: Shmt1 (287379), Shmt2 (299857).
7) L-Serine + Glyoxylate <=> Hydroxypyruvate + Glycine (R00588, EC 2.6.1.45). Catalysed by alanine-glyoxylate transaminase / serine-glyoxylate transaminase / serine-pyruvate transaminase: Agxt.
8) Hydroxypyruvate => D-Glycerate. D-Glycerate + NAD+ <=> Hydroxypyruvate + NADH + H+ (R01388, EC 1.1.1.81). Catalysed by glyoxylate/hydroxypyruvate reductase: Grhpr (680021). Alternatively: D-Glycerate + NADP+ <=> Hydroxypyruvate + NADPH + H+ (R01392, EC 1.1.1.79, 1.1.1.81). Catalysed by glyoxylate/hydroxypyruvate reductase: Grhpr.
9) D-Glycerate => 3-Phospho-D-glycerate. Reaction R01514. No gene is listed for this step.
10) From the product of step 7: Glycine => Ammonia. Glycine + Tetrahydrofolate + NAD+ <=> 5,10-Methylenetetrahydrofolate + Ammonia + CO2 + NADH + H+ (R01221, EC 1.4.1.27). Catalysed by glycine cleavage system P protein (glycine dehydrogenase): Gldc (309312); dihydrolipoyl dehydrogenase: Dld (298942); glycine cleavage system T protein (aminomethyltransferase): Amt (306586); glycine cleavage system H protein: Gcsh (171133), Gcshl1 (292151).

## Glyoxylate cycle (module M00012, partly present)
1) Acetyl-CoA + Oxaloacetate <=> Citrate. Citrate + CoA <=> Acetyl-CoA + H2O + Oxaloacetate (R00351, EC 2.3.3.1). Catalysed by citrate synthase: Cs-ps1 (120093130), Cs (170587).
2) Citrate <=> cis-Aconitate. Citrate <=> cis-Aconitate + H2O (R01325, EC 4.2.1.3). Catalysed by aconitate hydratase: Aco1 (50655), Aco2 (79250).
3) cis-Aconitate <=> Isocitrate. Isocitrate <=> cis-Aconitate + H2O (R01900, EC 4.2.1.3). Catalysed by aconitate hydratase: Aco1, Aco2.
4) Isocitrate => Glyoxylate. Reaction R00479. No gene is listed for this step.
5) Acetyl-CoA + Glyoxylate => (S)-Malate. Reaction R00472 or R00473 then R10612. No gene is listed for this step.
6) (S)-Malate <=> Oxaloacetate. (S)-Malate + NAD+ <=> Oxaloacetate + NADH + H+ (R00342, EC 1.1.1.37). Catalysed by malate dehydrogenase: Mdh1 (24551); malate dehydrogenase: Mdh2 (81829).

## Further reactions
* Acetyl-CoA => Acetoacetyl-CoA. 2 Acetyl-CoA <=> CoA + Acetoacetyl-CoA (R00238, EC 2.3.1.9). Catalysed by acetyl-CoA C-acetyltransferase: Acat1 (25014), Acat2 (308100), Acat2l1 (365096).
* (2S)-Ethylmalonyl-CoA <=> (2R)-Ethylmalonyl-CoA (R09979, EC 5.1.99.1). Catalysed by methylmalonyl-CoA/ethylmalonyl-CoA epimerase: Mcee.
* Glycolate <=> Glyoxylate. Glycolate + NADP+ <=> Glyoxylate + NADPH + H+ (R00465, EC 1.1.1.79). Catalysed by glyoxylate/hydroxypyruvate reductase: Grhpr.
* L-Glutamate => L-Glutamine. ATP + L-Glutamate + Ammonia <=> ADP + Orthophosphate + L-Glutamine (R00253, EC 6.3.1.2). Catalysed by glutamine synthetase: Glul (24957).
* Hydroxypyruvate <=> 2-Hydroxy-3-oxopropanoate (R01394, EC 5.3.1.22). Catalysed by hydroxypyruvate isomerase: Hyi (500536).
* D-Glycerate => 2-Phospho-D-glycerate. D-Glycerate + ATP <=> 2-Phospho-D-glycerate + ADP (R08572, EC 2.7.1.165). Catalysed by glycerate 2-kinase: Glyctk (684314).
* Acetate => Acetyl-CoA. ATP + Acetate + CoA <=> AMP + Diphosphate + Acetyl-CoA (R00235, EC 6.2.1.1). Catalysed by acetyl-CoA synthetase: Acss1 (296259), Acss2 (311569).
* 4-Hydroxy-2-oxoglutarate <=> Pyruvate + Glyoxylate (R00470, EC 4.1.3.16). Catalysed by 4-hydroxy-2-oxoglutarate aldolase: Hoga1 (293949).
* N-Formylderivatives => Formate. L-Formylkynurenine + H2O <=> Formate + L-Kynurenine (R01959, EC 3.5.1.9). Catalysed by arylformamidase: Afmid (688283).

## Compounds on the reference map, across all species
Oxygen; CO2; Ammonia; Pyruvate; Acetyl-CoA; L-Glutamate; 2-Oxoglutarate; Hydrogen peroxide; Acetate; Oxaloacetate; Glycine; Succinate; Glyoxylate; L-Aspartate; Formate; L-Glutamine; L-Serine; Succinyl-CoA; Propanoyl-CoA; Glycerone phosphate; Butanoyl-CoA; (S)-Malate; Citrate; Glycolate; Hydroxypyruvate; 3-Phospho-D-glycerate; Oxalate; D-Glycerate; Glycolaldehyde; Isocitrate; Oxalyl-CoA; Acetoacetyl-CoA; cis-Aconitate; meso-Tartaric acid; 2-Phospho-D-glycerate; (S)-Methylmalonyl-CoA; Formyl-CoA; Crotonoyl-CoA; Pentanoyl-CoA; (R,R)-Tartaric acid; Dihydroxyfumarate; 2-Phosphoglycolate; 4-Hydroxy-2-oxoglutarate; 2-Hydroxy-3-oxopropanoate; D-Ribulose 1,5-bisphosphate; (R)-Methylmalonyl-CoA; Ethylene glycol; Mesaconate; 3-Ethylmalate; 3-Oxalomalate; 3-Propylmalate; Formyl phosphate; 2-Hydroxy-3-oxoadipate; 2-Hydroxy-3-oxosuccinate; trans-2,3-Epoxysuccinate; (R)-3-Hydroxybutanoyl-CoA; L-threo-3-Methylaspartate; L-Malyl-CoA; Iminoaspartate; L-erythro-3-Methylmalyl-CoA; 2-Methylfumaryl-CoA; N-Formylderivatives; (2S)-Ethylmalonyl-CoA; (2S)-Methylsuccinyl-CoA; D-erythro-3-Hydroxyaspartate; (2R)-Ethylmalonyl-CoA; D-Ribulose 1-phosphate

## Modules complete in this genome
* Propanoyl-CoA metabolism, propanoyl-CoA => succinyl-CoA (M00741)
* Glycine cleavage system (M00621)

## Related pathways
* Glycolysis / Gluconeogenesis; Citrate cycle (TCA cycle); Pentose phosphate pathway; Ascorbate and aldarate metabolism; Fatty acid degradation; Purine metabolism; Alanine, aspartate and glutamate metabolism; Glycine, serine and threonine metabolism; Cysteine and methionine metabolism; Pyruvate metabolism; Vitamin B6 metabolism; Nitrogen metabolism

## References
* Njau RK et al. Novel beta-hydroxyacid dehydrogenases in Escherichia coli and Haemophilus influenzae. J Biol Chem 275:38780-6 (2000) doi:10.1074/jbc.M007432200
* Zarzycki J et al. Mesaconyl-coenzyme A hydratase, a new enzyme of two central carbon metabolic pathways in bacteria. J Bacteriol 190:1366-74 (2008) doi:10.1128/JB.01621-07
* Erb TJ et al. Ethylmalonyl-CoA mutase from Rhodobacter sphaeroides defines a new subclade of coenzyme B12-dependent acyl-CoA mutases. J Biol Chem 283:32283-93 (2008) doi:10.1074/jbc.M805527200
* Coschigano KT et al. Arabidopsis gls mutants and distinct Fd-GOGAT genes. Implications for photorespiration and primary nitrogen assimilation. Plant Cell 10:741-52 (1998) PMID:9596633
* Masclaux-Daubresse C et al. Glutamine synthetase-glutamate synthase pathway and glutamate dehydrogenase play distinct roles in the sink-source nitrogen cycle in tobacco. Plant Physiol 140:444-56 (2006) doi:10.1104/pp.105.071910
* Khomyakova M et al. A methylaspartate cycle in haloarchaea. Science 331:334-7 (2011) doi:10.1126/science.1196544
* Serrano JA and Bonete MJ. Sequencing, phylogenetic and transcriptional analysis of the glyoxylate bypass operon (ace) in the halophilic archaeon Haloferax volcanii. Biochim Biophys Acta 1520:154-62 (2001) doi:10.1016/S0167-4781(01)00263-9
